Organism: Odoribacter laneus YIT 12061
Category: Metabolite Pathway / Metabolic
Propagated by homology from SMP0246328

## Description
Benzoate, an environmental pollutant, is utilized by bacteria such as Aromatoleum aromaticum to yield energy and carbon. While the precise transport mechanisms remain under research, it is proposed that benzoate is transported across the cell membrane passively or actively via transport proteins such as permeases and porins. Benzoate is then converted to benzoyl-CoA by benzoate-CoA ligase. Benzoyl-CoA then undergoes further degradation, catalyzed by enzymes like benzoyl-CoA reductase, leading to the formation of intermediate cyclohexane compounds which are ultimately converted into central metabolites that can enter the citrate cycle for further energy generation

## Compounds and other labels in the diagram
3-Hydroxybutyryl-CoA; 3-Hydroxypimelyl-CoA; 3-Oxopimelyl-CoA; 6-Oxocyclohex-1-ene-1-carboxyl-CoA; Acetoacetyl-CoA; Acetyl-CoA; Benzoyl-CoA; Butyryl-CoA; Crotonoyl-CoA; diphosphate; FAD; Glutaryl-CoA; NAD; NADH; NADP; NADPH; Oxidized ferredoxin; Protein; Reduced ferredoxin

## Reactions among these elements
1. 3-Hydroxybutyryl-CoA + NADP <=> Acetoacetyl-CoA + NADPH + Hydrogen Ion; catalysed by 3-hydroxybutyryl-CoA dehydrogenase

Pathway: Benzoate degradation I (SMP0514861)